Oxidoreductases: acting on superoxide as acceptor (EC 1.15) in the metabolic network seed_Seed99287_12_796 of Salmonella typhimurium (strain LT2 / SGSC1412 / ATCC 700720)

- superoxide:superoxide oxidoreductase (rxn00206): 2 superoxide + 2 H(+) => H2O2 + O2 [cytoplasm]. Genes: peg.1105 or peg.1514 or peg.1523 or peg.4275 or peg.974. EC 1.15.1.1
